Organism: Cicer arietinum
Source: PlantRegMap
Method: promoter scan with the factor's binding motif, no further support

Genes with the motif in their promoter (423):
atpB, LOC101488259, LOC101488308, LOC101488364, LOC101488377, LOC101488535, LOC101488596, LOC101488648, LOC101488652, LOC101488761, LOC101488836, LOC101488961, LOC101489068, LOC101489414, LOC101489689, LOC101489765, LOC101489802, LOC101489827, LOC101489860, LOC101489901, LOC101489916, LOC101490028, LOC101490030, LOC101490205, LOC101490326,
LOC101490498, LOC101490764, LOC101490829, LOC101491145, LOC101491159, LOC101491170, LOC101491208, LOC101491212, LOC101491238, LOC101491291, LOC101491392, LOC101491438, LOC101491589, LOC101491657, LOC101491842, LOC101491915, LOC101491964, LOC101492004, LOC101492028, LOC101492044, LOC101492150, LOC101492321, LOC101492330, LOC101492417, LOC101492431,
LOC101492619, LOC101492745, LOC101492757, LOC101492786, LOC101492800, LOC101492803, LOC101492818, LOC101492874, LOC101492982, LOC101493027, LOC101493050, LOC101493066, LOC101493154, LOC101493307, LOC101493376, LOC101493400, LOC101493519, LOC101493594, LOC101493599, LOC101493645, LOC101493824, LOC101493882, LOC101493971, LOC101494007, LOC101494092,
LOC101494239, LOC101494310, LOC101494326, LOC101494342, LOC101494400, LOC101494424, LOC101494510, LOC101494530, LOC101494606, LOC101494613, LOC101494796, LOC101494799, LOC101494914, LOC101494946, LOC101494952, LOC101494998, LOC101495007, LOC101495040, LOC101495167, LOC101495388, LOC101495562, LOC101495605, LOC101495653, LOC101495665, LOC101495667,
LOC101495688, LOC101495913, LOC101495941, LOC101496052, LOC101496067, LOC101496068, LOC101496082, LOC101496107, LOC101496149, LOC101496164, LOC101496175, LOC101496310, LOC101496378, LOC101496408, LOC101496423, LOC101496576, LOC101496676, LOC101496779, LOC101496861, LOC101497039, LOC101497064, LOC101497161, LOC101497192, LOC101497437, LOC101497480,
LOC101497582, LOC101497583, LOC101497636, LOC101497693, LOC101497749, LOC101497912, LOC101497927, LOC101498020, LOC101498065, LOC101498217, LOC101498344, LOC101498382, LOC101498383, LOC101498471, LOC101498524, LOC101498591, LOC101498631, LOC101498644, LOC101498707, LOC101498795, LOC101498839, LOC101498923, LOC101499009, LOC101499030, LOC101499034,
LOC101499047, LOC101499064, LOC101499205, LOC101499211, LOC101499248, LOC101499346, LOC101499696, LOC101499768, LOC101499867, LOC101500112, LOC101500113, LOC101500169, LOC101500192, LOC101500272, LOC101500318, LOC101500453, LOC101500636, LOC101500683, LOC101500690, LOC101500771, LOC101500774, LOC101500791, LOC101500914, LOC101500961, LOC101500981,
LOC101501013, LOC101501076, LOC101501152, LOC101501174, LOC101501186, LOC101501236, LOC101501381, LOC101501430, LOC101501456, LOC101501461, LOC101501538, LOC101501562, LOC101501563, LOC101501566, LOC101501635, LOC101501651, LOC101501665, LOC101501752, LOC101501799, LOC101502031, LOC101502107, LOC101502136, LOC101502198, LOC101502266, LOC101502326,
LOC101502382, LOC101502447, LOC101502457, LOC101502510, LOC101502542, LOC101502658, LOC101502659, LOC101502661, LOC101502854, LOC101502873, LOC101502935, LOC101502963, LOC101503001, LOC101503004, LOC101503077, LOC101503141, LOC101503263, LOC101503346, LOC101503581, LOC101503582, LOC101503709, LOC101503791, LOC101504047, LOC101504079, LOC101504151,
LOC101504328, LOC101504339, LOC101504386, LOC101504574, LOC101504615, LOC101504687, LOC101504986, LOC101505018, LOC101505183, LOC101505286, LOC101505388, LOC101505413, LOC101505463, LOC101505490, LOC101505586, LOC101505600, LOC101505712, LOC101505866, LOC101505898, LOC101506037, LOC101506136, LOC101506173, LOC101506189, LOC101506206, LOC101506219,
LOC101506258, LOC101506305, LOC101506328, LOC101506401, LOC101506449, LOC101506467, LOC101506485, LOC101506543, LOC101506797, LOC101506927, LOC101506933, LOC101506934, LOC101506939, LOC101507020, LOC101507132, LOC101507184, LOC101507198, LOC101507270, LOC101507324, LOC101507341, LOC101507398, LOC101507496, LOC101507670, LOC101507674, LOC101507693,
LOC101507754, LOC101507827, LOC101507916, LOC101507918, LOC101508001, LOC101508049, LOC101508061, LOC101508066, LOC101508098, LOC101508139, LOC101508182, LOC101508218, LOC101508254, LOC101508269, LOC101508320, LOC101508340, LOC101508427, LOC101508444, LOC101508550, LOC101508806, LOC101508965, LOC101509038, LOC101509202, LOC101509237, LOC101509290,
LOC101509298, LOC101509362, LOC101509424, LOC101509470, LOC101509559, LOC101509636, LOC101509658, LOC101509723, LOC101509741, LOC101509769, LOC101509797, LOC101509833, LOC101509877, LOC101509964, LOC101509999, LOC101510051, LOC101510146, LOC101510306, LOC101510373, LOC101510473, LOC101510616, LOC101510665, LOC101510841, LOC101510861, LOC101510930,
LOC101510992, LOC101511005, LOC101511073, LOC101511094, LOC101511155, LOC101511189, LOC101511255, LOC101511317, LOC101511401, LOC101511653, LOC101511700, LOC101511811, LOC101511837, LOC101511838, LOC101511946, LOC101512006, LOC101512031, LOC101512042, LOC101512070, LOC101512086, LOC101512201, LOC101512568, LOC101512679, LOC101512683, LOC101512795,
LOC101512856, LOC101512906, LOC101512974, LOC101512992, LOC101513104, LOC101513133, LOC101513420, LOC101513619, LOC101513655, LOC101513672, LOC101513680, LOC101513704, LOC101513709, LOC101513817, LOC101514099, LOC101514235, LOC101514363, LOC101514472, LOC101514566, LOC101514752, LOC101514830, LOC101514884, LOC101514936, LOC101514975, LOC101515037,
LOC101515067, LOC101515113, LOC101515172, LOC101515323, LOC101515521, LOC101515646, LOC105851109, LOC105851116, LOC105851172, LOC105851260, LOC105851375, LOC105851392, LOC105851530, LOC105851580, LOC105851673, LOC105851757, LOC105851777, LOC105851825, LOC105851863, LOC105851885, LOC105852037, LOC105852075, LOC105852090, LOC105852110, LOC105852175,
LOC105852203, LOC105852250, LOC105852301, LOC105852340, LOC105852522, LOC105852529, LOC105852645, LOC105852663, LOC105852845, LOC105852848, LOC105852880, LOC105852952, LOC105852960, LOC105853056, LOC105853065, LOC105853111, LOC105853115, LOC105853126, TRNAK-CUU, TRNAL-AAG, TRNAN-GUU, TRNAP-UGG, UGT78K5

Regulon: LOC101497541 targets
Product: WRKY transcription factor 28
